RNA processing > RNA export > receptor-mediated nuclear transport > cargo adapter protein activities > trimethylguanosine-capped RNA import adaptor (Snurportin)
Lotus japonicus, MapMan bin assignment (MapMan store resource 543)

Identifier: 16.3.1.2.1
Parent bin: RNA processing > RNA export > receptor-mediated nuclear transport > cargo adapter protein activities

Genes assigned to this bin (1):
- lotjagi1g1v0238900
